7-cyano-7-deazaguanine biosynthesis in Hominimerdicola alba SY3

Class: Purine metabolism. Proteins placed by automatic annotation (unreviewed entries).

Member: 6-carboxytetrahydropterin synthase (EC 4.1.2.50). Genes: RASY3_11630 (A0A011VUM8)
  7,8-dihydroneopterin 3'-triphosphate + H2O = 6-carboxy-5,6,7,8-tetrahydropterin + triphosphate + acetaldehyde + 2 H(+) [RHEA:27966]
Member: 7-carboxy-7-deazaguanine synthase (EC 4.3.99.3). Genes: queE (RASY3_11625, A0A011WPL9)
  6-carboxy-5,6,7,8-tetrahydropterin + H(+) = 7-carboxy-7-carbaguanine + NH4(+) [RHEA:27974]
Member: 7-cyano-7-deazaguanine synthase (EC 6.3.4.20). Genes: queC (RASY3_11615, A0A011VWI4)
  7-carboxy-7-carbaguanine + NH4(+) + 2 ATP = 7-cyano-7-carbaguanine + 2 AMP + 2 diphosphate + 2 H(+) [RHEA:27982]
